Organism: Beta vulgaris
Source: MapMan bin assignment (PLAZA 5.0)

Genes assigned to this bin (1):
- EL10Ac1g01282

MapMan bin: Redox homeostasis > thiol-based redox regulation > thioredoxin reductase activities > ferredoxin-dependent thioredoxin reductase (FTR) complex > subunit alpha
Identifier: 10.4.1.2.1
Parent bin: Redox homeostasis > thiol-based redox regulation > thioredoxin reductase activities > ferredoxin-dependent thioredoxin reductase (FTR) complex
